# Bex4
Organism: Rattus norvegicus (translated from human by orthology)
Identifier: Q3MKP9
Protein name: Protein BEX4

Regulation collected from pathway and interaction resources:
- Plk1 activates Bex4 [REACH, SIGNOR, Sparser; PMID 30367032]